Organism: Camponotus floridanus. Proteins placed by automatic annotation (unreviewed entries).

Other members. Genes: EAG_09837 (E2A7X7)

Pathway: phospholipid metabolism (lipid metabolism) in Camponotus floridanus.
